Hopanoid biosynthesis in Bradyrhizobium nitroreducens

Class: Secondary metabolite biosynthesis. Proteins placed by automatic annotation (unreviewed entries).

Other members. Genes: TSA1_25610 (A0A2M6UGV3)
